MapMan bin: Enzyme classification > EC_3 hydrolases > EC_3.4 hydrolase acting on peptide bond (peptidase)
Species: Brachypodium distachyon
Database: MapMan bin assignment (PLAZA 5.0)
Identifier: 50.3.4
Parent bin: Enzyme classification > EC_3 hydrolases

Genes assigned to this bin (23):
- Bradi1g05743
- Bradi5g17455
- LOC100820865 (prolyl endopeptidase)
- LOC100823990 (ervatamin-B)
- LOC100824040 (ervatamin-C)
- LOC100824207 (acylamino-acid-releasing enzyme 1)
- LOC100824220 (ervatamin-B)
- LOC100824662 (macrodontain-1)
- LOC100824847 (ervatamin-C)
- LOC100825865 (probable Xaa-Pro aminopeptidase P)
- LOC100826002 (chymomexicain)
- LOC100827051 (ervatamin-B)
- LOC100827868 (cysteine proteinase EP-B 1)
- LOC100830777 (macrodontain-1)
- LOC100835136 (probable Xaa-Pro aminopeptidase P)
- LOC100837390 (prolyl endopeptidase)
- LOC100837577 (acylamino-acid-releasing enzyme 2)
- LOC100839174 (ervatamin-B)
- LOC100841730 (ervatamin-C)
- LOC100845444 (putative threonine aspartase)
- LOC100846480 (probable isoaspartyl peptidase/L-asparaginase 3)
- LOC100846764 (ervatamin-B)
- LOC104581928 (ervatamin-B)
